Thiamine metabolism - Aureliella helgolandensis
KEGG pathway ahel00730
Organism: Aureliella helgolandensis (Prokaryotes > Bacteria > Planctomycetota > Aureliella)
Derived from the reference map by orthology, which does not show that the pathway is active here.
Class: Metabolism > Metabolism of cofactors and vitamins

## Thiamine biosynthesis, prokaryotes, AIR (+ DXP/glycine) => TMP/TPP (module M00895, partly present)
Step 1: Sulfur-carrier protein => Adenylyl-[sulfur-carrier protein]. Reaction R07459. No gene is listed for this step.
Step 2: Adenylyl-[sulfur-carrier protein] => Thiocarboxy-[sulfur-carrier protein]. Reaction R07461. No gene is listed for this step.
Step 3: New starting compound: Glycine => Iminoglycine. Glycine + Oxygen <=> Iminoglycine + Hydrogen peroxide (R07463, EC 1.4.3.19). Catalysed by glycine oxidase: thiO (Q31a_63970).
Step 4: 1-Deoxy-D-xylulose 5-phosphate + Iminoglycine + Thiocarboxy-[sulfur-carrier protein] => 2-[(2R,5Z)-2-Carboxy-4-methylthiazol-5(2H)-ylidene]ethyl phosphate. 1-Deoxy-D-xylulose 5-phosphate + Iminoglycine + Thiocarboxy-[sulfur-carrier protein] <=> 2-[(2R,5Z)-2-Carboxy-4-methylthiazol-5(2H)-ylidene]ethyl phosphate + Sulfur-carrier protein + 2 H2O (R10247, EC 2.8.1.10). Catalysed by thiazole synthase: thiG (Q31a_20490).
Step 5: 2-[(2R,5Z)-2-Carboxy-4-methylthiazol-5(2H)-ylidene]ethyl phosphate => 2-(2-Carboxy-4-methylthiazol-5-yl)ethyl phosphate. Reaction R09977. No gene is listed for this step.
Step 6: New starting compound: Aminoimidazole ribotide => 4-Amino-2-methyl-5-(phosphooxymethyl)pyrimidine. Aminoimidazole ribotide + S-Adenosyl-L-methionine <=> 4-Amino-2-methyl-5-(phosphooxymethyl)pyrimidine + 5'-Deoxyadenosine + L-Methionine + Formate + CO (R03472, EC 4.1.99.17). Catalysed by phosphomethylpyrimidine synthase: thiC (Q31a_62470).
Step 7: 4-Amino-2-methyl-5-(phosphooxymethyl)pyrimidine => 4-Amino-5-hydroxymethyl-2-methylpyrimidine diphosphate. ATP + 4-Amino-2-methyl-5-(phosphooxymethyl)pyrimidine <=> ADP + 4-Amino-5-hydroxymethyl-2-methylpyrimidine diphosphate (R04509, EC 2.7.4.7). Catalysed by hydroxymethylpyrimidine/phosphomethylpyrimidine kinase: thiD (Q31a_39330).
Step 8: 4-Amino-5-hydroxymethyl-2-methylpyrimidine diphosphate + 2-(2-Carboxy-4-methylthiazol-5-yl)ethyl phosphate => Thiamin monophosphate. 4-Amino-5-hydroxymethyl-2-methylpyrimidine diphosphate + 2-(2-Carboxy-4-methylthiazol-5-yl)ethyl phosphate <=> Thiamin monophosphate + Diphosphate + CO2 (R10712, EC 2.5.1.3). Catalysed by thiamine-phosphate pyrophosphorylase: thiE (Q31a_59550).
Step 9: Thiamin monophosphate => Thiamin diphosphate. ATP + Thiamin monophosphate <=> ADP + Thiamin diphosphate (R00617, EC 2.7.4.16). Catalysed by thiamine-monophosphate kinase: thiL (Q31a_45610).

## Thiamine salvage pathway, HMP/HET => TMP (module M00899, partly present)
Step 1: 5-(2-Hydroxyethyl)-4-methylthiazole => 4-Methyl-5-(2-phosphooxyethyl)thiazole. Reaction R04448. No gene is listed for this step.
Step 2: New starting compound: 4-Amino-5-hydroxymethyl-2-methylpyrimidine => 4-Amino-2-methyl-5-(phosphooxymethyl)pyrimidine. ATP + 4-Amino-5-hydroxymethyl-2-methylpyrimidine <=> ADP + 4-Amino-2-methyl-5-(phosphooxymethyl)pyrimidine (R03471, EC 2.7.1.49). Catalysed by hydroxymethylpyrimidine/phosphomethylpyrimidine kinase: thiD.
Step 3: 4-Amino-2-methyl-5-(phosphooxymethyl)pyrimidine => 4-Amino-5-hydroxymethyl-2-methylpyrimidine diphosphate. Reaction R04509 (thiD), as in step 7 of module M00895.
Step 4: 4-Amino-5-hydroxymethyl-2-methylpyrimidine diphosphate + 4-Methyl-5-(2-phosphooxyethyl)thiazole => Thiamin monophosphate. 4-Amino-5-hydroxymethyl-2-methylpyrimidine diphosphate + 4-Methyl-5-(2-phosphooxyethyl)thiazole <=> Diphosphate + Thiamin monophosphate (R03223, EC 2.5.1.3). Catalysed by thiamine-phosphate pyrophosphorylase: thiE.

## Further reactions
* Thiamin monophosphate => Thiamine. Thiamin monophosphate + H2O <=> Thiamine + Orthophosphate (R02135, EC 3.1.3.1, 3.1.3.100). Catalysed by alkaline phosphatase: phoA_2 (Q31a_57850); ribosome biogenesis GTPase / thiamine phosphate phosphatase: rsgA (Q31a_61340).
* Thiamin diphosphate => Thiamin monophosphate. Thiamin diphosphate + H2O <=> Thiamin monophosphate + Orthophosphate (R00615, EC 3.6.1.-). Catalysed by ribosome biogenesis GTPase / thiamine phosphate phosphatase: rsgA.
* Thiamin diphosphate => Thiamin triphosphate. Thiamin diphosphate + ADP <=> Thiamin triphosphate + AMP (R11319, EC 2.7.4.3). Catalysed by adenylate kinase: adk_1 (Q31a_09120), adk_3 (Q31a_55860).
* D-Glyceraldehyde 3-phosphate + Pyruvate => 1-Deoxy-D-xylulose 5-phosphate. Pyruvate + D-Glyceraldehyde 3-phosphate <=> 1-Deoxy-D-xylulose 5-phosphate + CO2 (R05636, EC 2.2.1.7). Catalysed by 1-deoxy-D-xylulose-5-phosphate synthase: dxs (Q31a_55790).
* [Enzyme]-cysteine + L-Cysteine => [Enzyme]-S-sulfanylcysteine. [Enzyme]-cysteine + L-Cysteine <=> [Enzyme]-S-sulfanylcysteine + L-Alanine (R07460, EC 2.8.1.7). Catalysed by cysteine desulfurase: iscS_3 (Q31a_50740), iscS_1 (Q31a_25700), iscS_2 (Q31a_29430), nifS (Q31a_65340).
